Solute transport > carrier-mediated transport > APC superfamily > potassium cation transporter (HAK/KUP/KT)
Beta vulgaris subsp. vulgaris, MapMan bin assignment (MapMan store resource 534)

Identifier: 24.2.3.11
Parent bin: Solute transport > carrier-mediated transport > APC superfamily

Genes assigned to this bin (12):
bv1_012350_gwcc, bv2_030090_hets, bv2_038040_xuej, bv2_043210_nsir, bv5_099680_qewf, bv6_131820_wume, bv6_146500_ndso, bv6_149150_dnus, bv6_149160_jraq, bv7_171890_ygwk, bv_005060_xrpy, bv_013290_doyg
